Phosphatidylglycerol biosynthesis in Microbulbifer aggregans

Class: Phospholipid metabolism. Proteins placed by automatic annotation (unreviewed entries).

Sub-pathway: phosphatidylglycerol from CDP-diacylglycerol
Step 2 of 2: phosphatidylglycerophosphatase (EC 3.1.3.27). Genes: pgpA (AUP74_00307, A0A1C9W3Q3)
  a 1,2-diacyl-sn-glycero-3-phospho-(1'-sn-glycero-3'-phosphate) + H2O = a 1,2-diacyl-sn-glycero-3-phospho-(1'-sn-glycerol) + phosphate [RHEA:33751]
